Predicted complex ERBB3-GLOD4-NRG1-TMEM39B
Organism: Homo sapiens
Complex Portal accession: CPX-18490

Components:
1. ERBB3 (Receptor tyrosine-protein kinase erbB-3, UniProt P21860)
2. NRG1 (Pro-neuregulin-1, membrane-bound isoform, UniProt Q02297)
3. TMEM39B (Transmembrane protein 39B, UniProt Q9GZU3)
4. GLOD4 (Glyoxalase domain-containing protein 4, UniProt Q9HC38)

hu.MAP: huMAP3_03276.1
Evidence: machine learning method evidence used in automatic assertion (ECO:0008004)